# Mismatch repair - Bartonella bennetti
KEGG pathway bben03430
Organism: Bartonella bennetti (Prokaryotes > Bacteria > Alphaproteobacteria > Bartonella)
The steps and any description are KEGG's general ones. This genome's genes are matched to them by orthology.
Only part of this genome's gene assignments is listed here.
Class: Genetic Information Processing > Replication and repair

Genes
- dnaE (ACJTDF_03485): DNA polymerase III subunit alpha [K02337; EC 2.7.7.7]
- mutS (ACJTDF_07145): DNA mismatch repair protein MutS [K03555]
- mutL (ACJTDF_00400): DNA mismatch repair protein MutL [K03572]
